FMN biosynthesis in Clostridium bovifaecis

Class: Cofactor biosynthesis. Proteins placed by automatic annotation (unreviewed entries).

Sub-pathway: FMN from riboflavin (ATP route)
Step 1 of 1: riboflavin kinase (EC 2.7.1.26); FAD synthase (EC 2.7.7.2). Genes: GOM49_08975 (A0A6I6F3M2)
  riboflavin + ATP = FMN + ADP + H(+) [RHEA:14357]
  FMN + ATP + H(+) = FAD + diphosphate [RHEA:17237]
